One subsystem of EMBL GEMs Soonwooa buanensis DSM 22323, a genome-scale metabolic model of Soonwooa buanensis DSM 22323: 9 reactions and 8 genes.
The model file names no subsystems; reactions are grouped by the subsystem or pathway that their identifiers have in BiGG, VMH, KEGG or MetaCyc, so a group may be only a fragment of its pathway.

1. Glucose 6-phosphate dehydrogenase, EC 1.1.1.49
   D-Glucose 6-phosphate + NADP+ <=> 6-phospho-D-glucono-1,5-lactone + H+ + NADPH  (cytosol)

2. 6-phosphogluconolactonase, EC 3.1.1.31
   6-phospho-D-glucono-1,5-lactone + H2O => 6-Phospho-D-gluconate + H+  (cytosol)
   Genes: WP_079667973.1

3. Ribose-5-phosphate isomerase, EC 5.3.1.6
   Alpha-D-Ribose 5-phosphate <=> D-Ribulose 5-phosphate  (cytosol)
   Genes: WP_079667537.1

4. Ribulose 5-phosphate 3-epimerase, EC 5.1.3.1
   D-Ribulose 5-phosphate <=> D-Xylulose 5-phosphate  (cytosol)
   Genes: WP_079665895.1

5. Transketolase, EC 2.2.1.1
   Alpha-D-Ribose 5-phosphate + D-Xylulose 5-phosphate <=> Glyceraldehyde 3-phosphate + Sedoheptulose 7-phosphate  (cytosol)
   Genes: WP_079666075.1 and WP_079666076.1

6. Transaldolase, EC 2.2.1.2
   Glyceraldehyde 3-phosphate + Sedoheptulose 7-phosphate <=> D-Erythrose 4-phosphate + D-Fructose 6-phosphate  (cytosol)
   Genes: WP_079668112.1

7. Sedoheptulose 1,7-bisphosphate D-glyceraldehyde-3-phosphate-lyase, EC 4.1.2.13
   Sedoheptulose 1,7-bisphosphate <=> Dihydroxyacetone phosphate + D-Erythrose 4-phosphate  (cytosol)
   Genes: WP_079667595.1

8. Transketolase, EC 2.2.1.1
   D-Erythrose 4-phosphate + D-Xylulose 5-phosphate <=> D-Fructose 6-phosphate + Glyceraldehyde 3-phosphate  (cytosol)
   Genes: WP_079666075.1 and WP_079666076.1

9. Phosphofructokinase (s7p), EC 2.7.1.11
   ATP + Sedoheptulose 7-phosphate => ADP + H+ + Sedoheptulose 1,7-bisphosphate  (cytosol)
   Genes: WP_079667905.1

Genes: WP_079667595.1, WP_079667905.1, WP_079667973.1, WP_079665895.1, WP_079667537.1, WP_079668112.1, WP_079666075.1, WP_079666076.1

Subsystem: Pentose phosphate pathway